One subsystem of EMBL GEMs Pediococcus inopinatus DSM 20285, a genome-scale metabolic model of Pediococcus inopinatus DSM 20285: 18 reactions and 13 genes.
The model file names no subsystems; reactions are grouped by the subsystem or pathway that their identifiers have in BiGG, VMH, KEGG or MetaCyc, so a group may be only a fragment of its pathway.

reaction | equation | compartment | EC | gene rule | PMID
Phosphoribosylaminoimidazole carboxylase (mutase rxn) | 5-amino-1-(5-phospho-D-ribosyl)imidazole-4-carboxylate ⇌ 5-phosphoribosyl-5-carboxyaminoimidazole | cytosol | 5.4.99.18 | - | -
Aminoimidazole riboside kinase | ATP + Aminoimidazole-riboside → ADP + 5-amino-1-(5-phospho-D-ribosyl)imidazole + H+ | cytosol | - | - | -
Phosphoribosylaminoimidazole carboxylase | 5-amino-1-(5-phospho-D-ribosyl)imidazole + ATP + Bicarbonate → 5-phosphoribosyl-5-carboxyaminoimidazole + ADP + H+ + Phosphate | cytosol | 6.3.4.18 | WP_057771936.1 | -
Aspartate carbamoyltransferase | L-Aspartate + Carbamoyl phosphate → N-Carbamoyl-L-aspartate + H+ + Phosphate | cytosol | 2.1.3.2 | WP_082623313.1 | -
Dihydroorotase | (S)-Dihydroorotate + H2O ⇌ N-Carbamoyl-L-aspartate + H+ | cytosol | 3.5.2.3 | WP_057774780.1 | -
CTP synthase (glutamine) | ATP + L-Glutamine + H2O + UTP → ADP + CTP + L-Glutamate + 2 H+ + Phosphate | cytosol | 6.3.4.2 | WP_057773246.1 | -
Dihydoorotic acid dehydrogenase (quinone8) | (S)-Dihydroorotate + Ubiquinone-8 → Orotate + Ubiquinol-8 | cytosol | - | - | -
Orotate phosphoribosyltransferase | Orotidine 5'-phosphate + Diphosphate ⇌ Orotate + 5-Phospho-alpha-D-ribose 1-diphosphate | cytosol | 2.4.2.10 | WP_057774775.1 | -
Orotidine-5'-phosphate decarboxylase | H+ + Orotidine 5'-phosphate → CO2 + UMP | cytosol | 4.1.1.23 | WP_057773105.1 | -
Phosphoribosylaminoimidazolesuccinocarboxamide synthase | 5-amino-1-(5-phospho-D-ribosyl)imidazole-4-carboxylate + L-Aspartate + ATP → (S)-2-[5-Amino-1-(5-phospho-D-ribosyl)imidazole-4-carboxamido]succinate + ADP + H+ + Phosphate | cytosol | 6.3.2.6 | - | -
Adenylosuccinate lyase | (S)-2-[5-Amino-1-(5-phospho-D-ribosyl)imidazole-4-carboxamido]succinate ⇌ 5-Amino-1-(5-Phospho-D-ribosyl)imidazole-4-carboxamide + Fumarate | cytosol | 4.3.2.2 | WP_057774043.1 or WP_057774617.1 | -
Adenylsuccinate lyase | N6-(1,2-Dicarboxyethyl)-AMP ⇌ AMP + Fumarate | cytosol | 4.3.2.2 | WP_057774043.1 or WP_057774617.1 | -
Adenylosuccinate synthase | L-Aspartate + GTP + IMP → N6-(1,2-Dicarboxyethyl)-AMP + GDP + 2 H+ + Phosphate | cytosol | 6.3.4.4 | WP_057774615.1 | -
Guanylate kinase  GMPdATP | DATP + GMP ⇌ DADP + GDP | cytosol | 2.7.4.8 | WP_057772592.1 | -
GMP reductase | GMP + 2 H+ + NADPH → IMP + NADP+ + Ammonium | cytosol | 1.7.1.7 | WP_057774612.1 | -
IMP cyclohydrolase | H2O + IMP ⇌ 5-Formamido-1-(5-phospho-D-ribosyl)imidazole-4-carboxamide | cytosol | 3.5.4.10 | - | -
IMP dehydrogenase | H2O + IMP + NAD+ → H+ + NADH + Xanthosine 5'-phosphate | cytosol | 1.1.1.205 | WP_057773740.1 | -
GMP synthase | ATP + L-Glutamine + H2O + Xanthosine 5'-phosphate → AMP + L-Glutamate + GMP + 2 H+ + Diphosphate | cytosol | 6.3.5.2 | WP_057773504.1 | -

Subsystem: Purine and Pyrimidine Biosynthesis